Organism: Malus domestica
Source: MapMan bin assignment (PLAZA 5.0)

Genes assigned to this bin (4):
MD13G1131300, MD06G1129200, MD16G1141600, MD14G1146200

MapMan bin: Cell wall organisation > hemicellulose > xylan > biosynthesis > xylosyltransferase activities > xylosyltransferase (IRX10)
Identifier: 21.2.2.1.3.2
Parent bin: Cell wall organisation > hemicellulose > xylan > biosynthesis > xylosyltransferase activities
